# Fanconi anemia pathway - Solea solea (common sole)
KEGG pathway ssoe03460
Organism: Solea solea (common sole) (Eukaryotes > Animals > Fishes > other Teleostei)
Projected from a reference pathway through KEGG orthologs, so not all of it need apply to this organism.
Class: Genetic Information Processing > Replication and repair

## Interactions and regulation (reference wiring, genes placed by orthology)
  Key: -> activation, -| inhibition, => induced expression, =| repressed expression, --- binding, -+- dissociation, ..> indirect effect, -/- lost interaction, ... state change.
  The complex of atrip + atr phosphorylates fancm, fancg and fanci
  fancm --- faap24; cenps/cenpx
  faap24 --- telo2
  telo2 -> atr
  atr phosphorylates 131448825 [BRCA1]
  the complex of usp1 + 131461348 [WDR48] -| fancl
  The complex of fancm + fancg + fancl + faap100 + ube2t + cenps/cenpx + fancc + faap24 + hes1/hes4/131466233 [HES1] + fance + fancf ubiquitinates fanci and fancd2
  fancd2 -> brca2; fan1
  brca2 -> rad51
  fan1 -> the complex of mlh1 + pms2
  the complex of blm + rmi1 + rmi2 + top3b/top3a --- fancm; rpa1 group (rpa1, rpa2, rpa3, 131458749 [RFA1], 131447858 [RFA2])
  brip1 --- the complex of palb2 + brca2
  brip1 -> the complex of mlh1 + pms2
  the complex of palb2 + brca2 -> rad51c

## Genes
  rev3l (131444143): (RefSeq) DNA polymerase zeta catalytic subunit [K02350; EC 2.7.7.7]
  top3b (131464579): (RefSeq) DNA topoisomerase 3-beta-1 [K03165; EC 5.6.2.1]
  top3a (131475948): (RefSeq) DNA topoisomerase 3-alpha [K03165; EC 5.6.2.1]
  polh (131474299): (RefSeq) DNA polymerase eta [K03509; EC 2.7.7.7]
  poli (131464551): (RefSeq) DNA polymerase iota [K03510; EC 2.7.7.7]
  polk (131463617): (RefSeq) DNA polymerase kappa [K03511; EC 2.7.7.7]
  rev1 (131455079): DNA repair protein REV1 [K03515; EC 2.7.7.-]
  rad51 (131443161): (RefSeq) DNA repair protein RAD51 homolog 1 [K04482]
  hes1 (131465128): hairy and enhancer of split 1 [K06054]
  131466233: hairy and enhancer of split 1 [K06054]
  hes4 (131468606): hairy and enhancer of split 1 [K06054]
  atr (131444617): (RefSeq) serine/threonine-protein kinase ATR isoform X1 [K06640; EC 2.7.11.1]
  131458749: replication factor A1 [K07466]
  rpa1 (131463229): replication factor A1 [K07466]
  mlh1 (131473513): DNA mismatch repair protein MLH1 [K08734]
  brca2 (131462523): (RefSeq) breast cancer type 2 susceptibility protein [K08775]
  mus81 (131456284): crossover junction endonuclease MUS81 [K08991; EC 3.1.22.-]
  slx4 (131466530): (RefSeq) structure-specific endonuclease subunit SLX4 isoform X1 [K10484]
  131448825: breast cancer type 1 susceptibility protein homolog [K10605; EC 2.3.2.27]
  fancl (131474463): (RefSeq) E3 ubiquitin-protein ligase FANCL [K10606; EC 2.3.2.27]
  131447858: replication factor A2 [K10739]
  rpa2 (131471611): replication factor A2 [K10739]
  rpa3 (131447585): replication factor A3 [K10740]
  ercc4 (131449070): DNA excision repair protein ERCC-4 [K10848; EC 3.1.-.-]
  ercc1 (131476927): DNA excision repair protein ERCC-1 [K10849]
  pms2 (131448375): DNA mismatch repair protein PMS2 [K10858]
  rad51c (131468928): RAD51-like protein 2 [K10870]
  fancc (131463918): fanconi anemia group C protein [K10890]
  fancd2 (131461072): fanconi anemia group D2 protein [K10891]
  fance (131468738): fanconi anemia group E protein [K10892]
  fancf (131469693): fanconi anemia group F protein [K10893]
  fancg (131463898): fanconi anemia group G protein [K10894]
  fanci (131469812): fanconi anemia group I protein [K10895]
  fancm (131445106): fanconi anemia group M protein [K10896]
  palb2 (131466857): partner and localizer of BRCA2 [K10897]
  faap24 (131470135): fanconi anemia-associated protein [K10898]
  blm (131469655): (RefSeq) recQ-like DNA helicase BLM isoform X1 [K10901; EC 5.6.2.4]
  atrip (131460745): ATR interacting protein [K10905]
  rmi1 (131463476): RecQ-mediated genome instability protein 1 [K10990]
  faap100 (131448815): fanconi anemia core complex 100 kDa subunit [K10993]
  telo2 (131448240): telomere length regulation protein [K11137]
  cenps (131461009): centromere protein S [K11511]
  usp1 (131465822): (RefSeq) ubiquitin carboxyl-terminal hydrolase 1 [K11832; EC 3.4.19.12]
  ube2t (131468317): (RefSeq) ubiquitin-conjugating enzyme E2 T [K13960; EC 2.3.2.23]
  slx1b (131457222): structure-specific endonuclease subunit SLX1 [K15078; EC 3.6.1.-]
  cenpx (131475409): centromere protein X [K15360]
  131461348: WD repeat-containing protein 48 [K15361]
  brip1 (131463147): (RefSeq) Fanconi anemia group J protein [K15362; EC 5.6.2.3]
  fan1 (131470386): (RefSeq) fanconi-associated nuclease 1 [K15363; EC 3.1.21.-, 3.1.4.1]
  rmi2 (131475541): RecQ-mediated genome instability protein 2 [K15365]
  poln (131456737): (RefSeq) DNA polymerase nu isoform X1 [K16618; EC 2.7.7.7]
